Pathway: Pyruvate metabolism - Acinetobacter towneri
KEGG pathway atg00620
Organism: Acinetobacter towneri (Prokaryotes > Bacteria > other Gammaproteobacteria > Acinetobacter)
Genes are placed on KEGG's reference pathway by orthology. The organism may not use every step.
Class: Metabolism > Carbohydrate metabolism

## Pyruvate oxidation, pyruvate => acetyl-CoA (module M00307, complete in this genome)
1. Pyruvate + Thiamin diphosphate => 2-(alpha-Hydroxyethyl)thiamine diphosphate. Pyruvate + Thiamin diphosphate <=> 2-(alpha-Hydroxyethyl)thiamine diphosphate + CO2 (R00014, EC 1.2.4.1). Catalysed by pyruvate dehydrogenase E1 component: aceE (J4G44_01895).
2. 2-(alpha-Hydroxyethyl)thiamine diphosphate + Enzyme N6-(lipoyl)lysine <=> [Dihydrolipoyllysine-residue acetyltransferase] S-acetyldihydrolipoyllysine + Thiamin diphosphate (R03270, EC 1.2.4.1). Catalysed by pyruvate dehydrogenase E1 component: aceE.
3. [Dihydrolipoyllysine-residue acetyltransferase] S-acetyldihydrolipoyllysine <=> Acetyl-CoA + Enzyme N6-(dihydrolipoyl)lysine. Acetyl-CoA + Enzyme N6-(dihydrolipoyl)lysine <=> CoA + [Dihydrolipoyllysine-residue acetyltransferase] S-acetyldihydrolipoyllysine (R02569, EC 2.3.1.12). Catalysed by pyruvate dehydrogenase E2 component (dihydrolipoyllysine-residue acetyltransferase): J4G44_01890.
* Alternative to steps 1-3: Pyruvate => Acetyl-CoA. Pyruvate + CoA + NAD+ <=> Acetyl-CoA + CO2 + NADH + H+ (R00209, EC 1.2.1.104). Catalysed by pyruvate dehydrogenase E1 component: aceE; dihydrolipoyl dehydrogenase: J4G44_04825, lpdA (J4G44_05920); pyruvate dehydrogenase E2 component (dihydrolipoyllysine-residue acetyltransferase): J4G44_01890.
4. Enzyme N6-(dihydrolipoyl)lysine <=> Enzyme N6-(lipoyl)lysine. Enzyme N6-(dihydrolipoyl)lysine + NAD+ <=> Enzyme N6-(lipoyl)lysine + NADH + H+ (R07618, EC 1.8.1.4). Catalysed by dihydrolipoyl dehydrogenase: J4G44_04825, lpdA.

## Phosphate acetyltransferase-acetate kinase pathway, acetyl-CoA => acetate (module M00579, complete in this genome)
1. Acetyl-CoA <=> Acetyl phosphate. Acetyl-CoA + Orthophosphate <=> CoA + Acetyl phosphate (R00230, EC 2.3.1.8). Catalysed by phosphate acetyltransferase: pta (J4G44_00585).
2. Acetyl phosphate <=> Acetate. ATP + Acetate <=> ADP + Acetyl phosphate (R00315, EC 2.7.2.1). Catalysed by acetate kinase: J4G44_00580.

## CAM (Crassulacean acid metabolism), dark (module M00168, complete in this genome)
1. Phosphoenolpyruvate + CO2 => Oxaloacetate. Orthophosphate + Oxaloacetate <=> H2O + Phosphoenolpyruvate + CO2 (R00345, EC 4.1.1.31). Catalysed by phosphoenolpyruvate carboxylase: ppc (J4G44_02760).
2. Oxaloacetate <=> (S)-Malate. (S)-Malate + NAD+ <=> Oxaloacetate + NADH + H+ (R00342, EC 1.1.1.37). Catalysed by malate dehydrogenase: J4G44_04755.

## Further reactions
* (S)-Malate <=> Pyruvate + CO2. (S)-Malate + NADP+ <=> Pyruvate + CO2 + NADPH + H+ (R00216, EC 1.1.1.40). Catalysed by malate dehydrogenase (oxaloacetate-decarboxylating)(NADP+): J4G44_10800.
* Pyruvate <=> Phosphoenolpyruvate. ATP + Pyruvate + H2O <=> AMP + Phosphoenolpyruvate + Orthophosphate (R00199, EC 2.7.9.2). Catalysed by pyruvate, water dikinase: ppsA (J4G44_09740).
* Acetate <=> Acetyl adenylate. ATP + Acetate <=> Diphosphate + Acetyl adenylate (R00316, EC 6.2.1.1). Catalysed by acetyl-CoA synthetase: acs (J4G44_01810), J4G44_09675.
* Acetyl adenylate <=> Acetyl-CoA. Acetyl adenylate + CoA <=> AMP + Acetyl-CoA (R00236, EC 6.2.1.1). Catalysed by acetyl-CoA synthetase: acs, J4G44_09675.
* Acetyl-CoA => Acetoacetyl-CoA. 2 Acetyl-CoA <=> CoA + Acetoacetyl-CoA (R00238, EC 2.3.1.9). Catalysed by acetyl-CoA C-acetyltransferase: J4G44_05175, J4G44_05205, J4G44_08955, J4G44_09545, J4G44_09820.
* Acetyl-CoA => (S)-Malate. (S)-Malate + CoA <=> Acetyl-CoA + H2O + Glyoxylate (R00472, EC 2.3.3.9). Catalysed by malate synthase: J4G44_08135.
* (S)-Malate <=> Pyruvate. (S)-Malate + NAD+ <=> Pyruvate + CO2 + NADH + H+ (R00214, EC 1.1.1.38). Catalysed by malate dehydrogenase (oxaloacetate-decarboxylating): J4G44_03030.
* Acetate <=> Acetyl-CoA. Succinyl-CoA + Acetate <=> Acetyl-CoA + Succinate (R10343, EC 2.8.3.18). Catalysed by succinyl-CoA:acetate CoA-transferase: J4G44_01590.
* Acetyl-CoA => Malonyl-CoA. ATP + Acetyl-CoA + HCO3- <=> ADP + Orthophosphate + Malonyl-CoA (R00742, EC 6.4.1.2). Catalysed by acetyl-CoA carboxylase, biotin carboxylase subunit: accC (J4G44_08630); acetyl-CoA carboxylase carboxyl transferase subunit alpha: J4G44_12385; acetyl-CoA carboxylase carboxyl transferase subunit beta: J4G44_04955; acetyl-CoA carboxylase biotin carboxyl carrier protein: accB (J4G44_08635).
* Acetyl-CoA => alpha-Isopropylmalate. alpha-Isopropylmalate + CoA <=> Acetyl-CoA + 3-Methyl-2-oxobutanoic acid + H2O (R01213, EC 2.3.3.13). Catalysed by 2-isopropylmalate synthase: leuA (J4G44_00655).
* Pyruvate <=> (R)-Lactate. (R)-Lactate + Quinone <=> Pyruvate + Hydroquinone (R11591, EC 1.1.5.12). Catalysed by D-lactate dehydrogenase (quinone): dld (J4G44_11135).
* (R)-Lactate <=> Pyruvate. (R)-Lactate + NAD+ <=> Pyruvate + NADH + H+ (R00704, EC 1.1.1.28). Catalysed by D-lactate dehydrogenase (quinone): dld.
* Oxaloacetate <=> Phosphoenolpyruvate. GTP + Oxaloacetate <=> GDP + Phosphoenolpyruvate + CO2 (R00431, EC 4.1.1.32). Catalysed by phosphoenolpyruvate carboxykinase (GTP): J4G44_06090.
* Oxaloacetate <=> Phosphoenolpyruvate. ITP + Oxaloacetate <=> IDP + Phosphoenolpyruvate + CO2 (R00726, EC 4.1.1.32). Catalysed by phosphoenolpyruvate carboxykinase (GTP): J4G44_06090.
* (S)-Malate <=> Fumarate. (S)-Malate <=> Fumarate + H2O (R01082, EC 4.2.1.2). Catalysed by fumarate hydratase, class I: J4G44_00610; fumarate hydratase, class II: fumC (J4G44_08820).
* (S)-Lactate => Pyruvate. (S)-Lactate + 2 Ferricytochrome c <=> Pyruvate + 2 Ferrocytochrome c + 2 H+ (R00196, EC 1.1.2.3). Catalysed by L-lactate dehydrogenase (cytochrome): lldD (J4G44_11140).
* Ethanol <=> Acetaldehyde. Ethanol + NADP+ <=> Acetaldehyde + NADPH + H+ (R00746, EC 1.1.1.2). Catalysed by alcohol/geraniol dehydrogenase (NADP+): J4G44_02260.
* Acetaldehyde <=> Acetyl-CoA. Acetaldehyde + CoA + NAD+ <=> Acetyl-CoA + NADH + H+ (R00228, EC 1.2.1.10). Catalysed by acetaldehyde/propanal dehydrogenase: J4G44_04385.
* Acetaldehyde <=> Acetate. Acetaldehyde + NAD+ + H2O <=> Acetate + NADH + H+ (R00710, EC 1.2.1.3). Catalysed by aldehyde dehydrogenase (NAD+): J4G44_08140.
* Acetaldehyde <=> Acetate. Acetaldehyde + NADP+ + H2O <=> Acetate + NADPH + H+ (R00711, EC 1.2.1.-). Catalysed by aldehyde dehydrogenase: J4G44_07830.
* Ethanol <=> Acetaldehyde. Ethanol + NAD+ <=> Acetaldehyde + NADH + H+ (R00754, EC 1.1.1.1). Catalysed by alcohol dehydrogenase: J4G44_05690, J4G44_09515; S-(hydroxymethyl)glutathione dehydrogenase / alcohol dehydrogenase: J4G44_08750; alcohol dehydrogenase: J4G44_07845.
* (R)-S-Lactoylglutathione => (R)-Lactate. (R)-S-Lactoylglutathione + H2O <=> Glutathione + (R)-Lactate (R01736, EC 3.1.2.6). Catalysed by hydroxyacylglutathione hydrolase: J4G44_04265, gloB (J4G44_07630).
* (R)-S-Lactoylglutathione <=> Methylglyoxal. (R)-S-Lactoylglutathione <=> Glutathione + Methylglyoxal (R02530, EC 4.4.1.5). Catalysed by lactoylglutathione lyase: gloA (J4G44_07180).

## Other genes on the map
* J4G44_07545: D-glycerate dehydrogenase [K00090; EC 1.1.1.79, 1.1.1.81, 1.1.1.215]

## Modules complete in this genome
* Phosphate acetyltransferase-acetate kinase pathway, acetyl-CoA => acetate (M00579)
* CAM (Crassulacean acid metabolism), dark (M00168)
* Pyruvate oxidation, pyruvate => acetyl-CoA (M00307)
